MapMan bin: Cell wall organisation > hemicellulose > xylan > biosynthesis > xylosyltransferase activities > xylosyltransferase (IRX10)
Species: Brassica napus
Database: MapMan bin assignment (PLAZA 5.0)
Identifier: 21.2.2.1.3.2
Parent bin: Cell wall organisation > hemicellulose > xylan > biosynthesis > xylosyltransferase activities

Genes assigned to this bin (6):
A06p28500, A07p11740, A08p26280, C03p65270, C03p73780, C07p17730
